Chorismate biosynthesis in Pseudobutyrivibrio xylanivorans DSM 14809

Class: Metabolic intermediate biosynthesis. Proteins placed by automatic annotation (unreviewed entries).

Sub-pathway: chorismate from D-erythrose 4-phosphate and phosphoenolpyruvate
Step 1 of 7: 3-deoxy-7-phosphoheptulonate synthase (EC 2.5.1.54). Genes: SAMN02745725_00645 (A0A1M6CA09)
  D-erythrose 4-phosphate + phosphoenolpyruvate + H2O = 7-phospho-2-dehydro-3-deoxy-D-arabino-heptonate + phosphate [RHEA:14717]
Step 2 of 7: 3-dehydroquinate synthase (EC 4.2.3.4). Genes: aroB (SAMN02745725_02211, A0A1M6I6L7)
  7-phospho-2-dehydro-3-deoxy-D-arabino-heptonate = 3-dehydroquinate + phosphate [RHEA:21968]
Step 3 of 7: 3-dehydroquinate dehydratase (EC 4.2.1.10). Genes: aroD (SAMN02745725_00783, A0A1M6CPY9)
  3-dehydroquinate = 3-dehydroshikimate + H2O [RHEA:21096]
Step 4 of 7: shikimate dehydrogenase (NADP(+)) (EC 1.1.1.25); quinate/shikimate dehydrogenase [NAD(P)(+)] (EC 1.1.1.282); quinate/shikimate dehydrogenase (NAD(+)) (EC 1.1.1.24). Genes: aroE (SAMN02745725_00644, A0A1M6C9V4)
  shikimate + NADP(+) = 3-dehydroshikimate + NADPH + H(+) [RHEA:17737]
  shikimate + NAD(+) = 3-dehydroshikimate + NADH + H(+) [RHEA:17741]
  L-quinate + NAD(+) = 3-dehydroquinate + NADH + H(+) [RHEA:22364]
Step 4 of 7: shikimate dehydrogenase (NADP(+)) (EC 1.1.1.25); quinate/shikimate dehydrogenase [NAD(P)(+)] (EC 1.1.1.282); quinate/shikimate dehydrogenase (NAD(+)) (EC 1.1.1.24). Genes: aroE (SAMN02745725_00781, A0A1M6CPR4)
  shikimate + NADP(+) = 3-dehydroshikimate + NADPH + H(+) [RHEA:17737]
  L-quinate + NAD(+) = 3-dehydroquinate + NADH + H(+) [RHEA:22364]
  shikimate + NAD(+) = 3-dehydroshikimate + NADH + H(+) [RHEA:17741]
Step 5 of 7: shikimate kinase (EC 2.7.1.71). Genes: aroK (SAMN02745725_00012, A0A1M5ZYY6), aroK (SAMN02745725_00778, A0A1M6CPI6)
  shikimate + ATP = 3-phosphoshikimate + ADP + H(+) [RHEA:13121]
Step 6 of 7: 3-phosphoshikimate 1-carboxyvinyltransferase (EC 2.5.1.19). Genes: aroA (SAMN02745725_00594, A0A1M6BUZ2)
  3-phosphoshikimate + phosphoenolpyruvate = 5-O-(1-carboxyvinyl)-3-phosphoshikimate + phosphate [RHEA:21256]
Step 7 of 7: chorismate synthase (EC 4.2.3.5). Genes: aroC (SAMN02745725_00489, A0A1M6BIT1)
  5-O-(1-carboxyvinyl)-3-phosphoshikimate = chorismate + phosphate [RHEA:21020]
